Organism: Klenkia taihuensis. Proteins placed by automatic annotation (unreviewed entries).

Sub-pathway: UDP-N-acetyl-alpha-D-glucosamine from N-acetyl-alpha-D-glucosamine 1-phosphate
Step 1 of 1: UDP-N-acetylglucosamine diphosphorylase (EC 2.7.7.23); glucosamine-1-phosphate N-acetyltransferase (EC 2.3.1.157). Genes: glmU (SAMN05661030_1792, A0A1I1N1T6)
  N-acetyl-alpha-D-glucosamine 1-phosphate + UTP + H(+) = UDP-N-acetyl-alpha-D-glucosamine + diphosphate [RHEA:13509]
  alpha-D-glucosamine 1-phosphate + acetyl-CoA = N-acetyl-alpha-D-glucosamine 1-phosphate + CoA + H(+) [RHEA:13725]

Pathway: UDP-N-acetyl-alpha-D-glucosamine biosynthesis (nucleotide-sugar biosynthesis) in Klenkia taihuensis.
